L-tryptophan biosynthesis in Pseudideonella sakaiensis

Class: Amino-acid biosynthesis. Proteins placed by automatic annotation (unreviewed entries).

Sub-pathway: L-tryptophan from chorismate
Step 1 of 5: anthranilate synthase (EC 4.1.3.27). Genes: trpE (ISF6_2121, A0A0K8P0X1)
  chorismate + L-glutamine = anthranilate + pyruvate + L-glutamate + H(+) [RHEA:21732]
Step 2 of 5: anthranilate phosphoribosyltransferase (EC 2.4.2.18). Genes: trpD (ISF6_2142, A0A0K8P0W3)
  N-(5-phospho-beta-D-ribosyl)anthranilate + diphosphate = 5-phospho-alpha-D-ribose 1-diphosphate + anthranilate [RHEA:11768]
Step 3 of 5: phosphoribosylanthranilate isomerase (EC 5.3.1.24). Genes: trpF (ISF6_2411, A0A0K8P1R1)
  N-(5-phospho-beta-D-ribosyl)anthranilate = 1-(2-carboxyphenylamino)-1-deoxy-D-ribulose 5-phosphate [RHEA:21540]
Step 4 of 5: indole-3-glycerol-phosphate synthase (EC 4.1.1.48). Genes: trpC (ISF6_2143, A0A0K8P0Z8)
  1-(2-carboxyphenylamino)-1-deoxy-D-ribulose 5-phosphate + H(+) = (1S,2R)-1-C-(indol-3-yl)glycerol 3-phosphate + CO2 + H2O [RHEA:23476]
Step 5 of 5: tryptophan synthase (EC 4.2.1.20). Genes: trpA (ISF6_2409, A0A0K8P1Y7), trpB (ISF6_2410, A0A0K8P314)
  (1S,2R)-1-C-(indol-3-yl)glycerol 3-phosphate + L-serine = D-glyceraldehyde 3-phosphate + L-tryptophan + H2O [RHEA:10532]
